Glycerophospholipid metabolism in Gracilibacillus orientalis CGMCC 1 4250
Subsystem of EMBL GEMs Gracilibacillus orientalis CGMCC 1 4250, a genome-scale metabolic model of Gracilibacillus orientalis CGMCC 1 4250. It holds 71 reactions and 14 genes.
The model file names no subsystems; reactions are grouped by the subsystem or pathway that their identifiers have in BiGG, VMH, KEGG or MetaCyc, so a group may be only a fragment of its pathway.

reaction | equation | compartment | EC | gene rule | PMID
2AGPEAT120: 2-acyl-glycerophospho-ethanolamine acyltransferase (n-C12:0) | 2-Acyl-sn-glycero-3-phosphoethanolamine (n-C12:0) + ATP + Dodecanoate (n-C12:0) => AMP + Phosphatidylethanolamine (didodecanoyl, n-C12:0) + Diphosphate | cytosol | - | - | -
2AGPEAT140: 2-acyl-glycerophospho-ethanolamine acyltransferase (n-C14:0) | 2-Acyl-sn-glycero-3-phosphoethanolamine (n-C14:0) + ATP + Tetradecanoate (n-C14:0) => AMP + Phosphatidylethanolamine (ditetradecanoyl, n-C14:0) + Diphosphate | cytosol | - | - | -
2AGPEAT161: 2-acyl-glycerophospho-ethanolamine acyltransferase (n-C16:1) | 2-Acyl-sn-glycero-3-phosphoethanolamine (n-C16:1) + ATP + Hexadecenoate (n-C16:1) => AMP + Phosphatidylethanolamine (dihexadec-9enoyl, n-C16:1) + Diphosphate | cytosol | - | - | -
ALR4x: Aldose reductase (acetol) | Acetol + H+ + NADH => (R)-Propane-1,2-diol + NAD+ | cytosol | - | WP_091482965.1 | -
DAGK120: Diacylglycerol kinase (n-C12:0) | 1,2-Diacyl-sn-glycerol (didodecanoyl, n-C12:0) + ATP => ADP + H+ + 1,2-didodecanoyl-sn-glycerol 3-phosphate | cytosol | - | WP_091484366.1 | -
DASYN120: CDP-diacylglycerol synthetase (n-C12:0) | CTP + H+ + 1,2-didodecanoyl-sn-glycerol 3-phosphate => CDP-1,2-didodecanoylglycerol + Diphosphate | cytosol | 2.7.7.41 | WP_091479606.1 or WP_091484253.1 | -
PGSA120: Phosphatidylglycerol synthase (n-C12:0) | CDP-1,2-didodecanoylglycerol + Glycerol 3-phosphate => CMP + H+ + Phosphatidylglycerophosphate (didodecanoyl, n-C12:0) | cytosol | 2.7.8.5 | - | -
PGPP120: Phosphatidylglycerol phosphate phosphatase (n-C14:0) | H2O + Phosphatidylglycerophosphate (didodecanoyl, n-C12:0) => Phosphatidylglycerol (didodecanoyl, n-C12:0) + Phosphate | cytosol | 3.1.3.27 | - | -
DAGK140: Diacylglycerol kinase (n-C14:0) | 1,2-Diacyl-sn-glycerol (ditetradecanoyl, n-C14:0) + ATP => ADP + H+ + 1,2-ditetradecanoyl-sn-glycerol 3-phosphate | cytosol | - | WP_091484366.1 | -
DASYN140: CDP-diacylglycerol synthetase (n-C14:0) | CTP + H+ + 1,2-ditetradecanoyl-sn-glycerol 3-phosphate => CDP-1,2-ditetradecanoylglycerol + Diphosphate | cytosol | 2.7.7.41 | WP_091479606.1 or WP_091484253.1 | -
PGSA140: Phosphatidylglycerol synthase (n-C14:0) | CDP-1,2-ditetradecanoylglycerol + Glycerol 3-phosphate => CMP + H+ + Phosphatidylglycerophosphate (ditetradecanoyl, n-C14:0) | cytosol | - | - | -
PGPP140: Phosphatidylglycerol phosphate phosphatase (n-C14:0) | H2O + Phosphatidylglycerophosphate (ditetradecanoyl, n-C14:0) => Phosphatidylglycerol (ditetradecanoyl, n-C14:0) + Phosphate | cytosol | - | - | -
DAGK141: Diacylglycerol kinase (n-C14:1) | 1,2-Diacyl-sn-glycerol (ditetradec-7-enoyl, n-C14:1) + ATP => ADP + H+ + 1,2-ditetradec-7-enoyl-sn-glycerol 3-phosphate | cytosol | - | WP_091484366.1 | -
DASYN141: CDP-diacylglycerol synthetase (n-C14:1) | CTP + H+ + 1,2-ditetradec-7-enoyl-sn-glycerol 3-phosphate => CDP-1,2-ditetradec-7-enoylglycerol + Diphosphate | cytosol | 2.7.7.41 | WP_091479606.1 | -
CDAPPA141: CDP-Diacylglycerol pyrophostatase (n-C14:1) | CDP-1,2-ditetradec-7-enoylglycerol + H2O => CMP + 2 H+ + 1,2-ditetradec-7-enoyl-sn-glycerol 3-phosphate | cytosol | 3.6.1.26 | - | -
DAGK160: Diacylglycerol kinase (n-C16:0) | 1,2-Diacyl-sn-glycerol (dihexadecanoyl, n-C16:0) + ATP => ADP + H+ + 1,2-dihexadecanoyl-sn-glycerol 3-phosphate | cytosol | 2.7.1.107 | WP_091484366.1 | -
DASYN160: CDP-diacylglycerol synthetase (n-C16:0) | CTP + H+ + 1,2-dihexadecanoyl-sn-glycerol 3-phosphate => CDP-1,2-dihexadecanoylglycerol + Diphosphate | cytosol | 2.7.7.41 | WP_091479606.1 or WP_091484253.1 | -
PGSA160: Phosphatidylglycerol synthase (n-C16:0) | CDP-1,2-dihexadecanoylglycerol + Glycerol 3-phosphate => CMP + H+ + Phosphatidylglycerophosphate (dihexadecanoyl, n-C16:0) | cytosol | 2.7.8.5 | - | -
PGPP160: Phosphatidylglycerol phosphate phosphatase (n-C16:0) | H2O + Phosphatidylglycerophosphate (dihexadecanoyl, n-C16:0) => Phosphatidylglycerol (dihexadecanoyl, n-C16:0) + Phosphate | cytosol | 3.1.3.27 | - | -
PSSA160: Phosphatidylserine syntase (n-C16:0) | CDP-1,2-dihexadecanoylglycerol + L-Serine => CMP + H+ + Phosphatidylserine (dihexadecanoyl, n-C16:0) | cytosol | 2.7.8.8 | - | -
PSD160: Phosphatidylserine decarboxylase (n-C16:0) | H+ + Phosphatidylserine (dihexadecanoyl, n-C16:0) => CO2 + Phosphatidylethanolamine (dihexadecanoyl, n-C16:0) | cytosol | 4.1.1.65 | - | -
DAGK161: Diacylglycerol kinase (n-C16:1) | 1,2-Diacyl-sn-glycerol (dihexadec-9-enoyl, n-C16:1) + ATP => ADP + H+ + 1,2-dihexadec-9-enoyl-sn-glycerol 3-phosphate | cytosol | - | WP_091484366.1 | -
DASYN161: CDP-diacylglycerol synthetase (n-C16:1) | CTP + H+ + 1,2-dihexadec-9-enoyl-sn-glycerol 3-phosphate => CDP-1,2-dihexadec-9-enoylglycerol + Diphosphate | cytosol | 2.7.7.41 | WP_091479606.1 or WP_091484253.1 | -
PGSA161: Phosphatidylglycerol synthase (n-C16:1) | CDP-1,2-dihexadec-9-enoylglycerol + Glycerol 3-phosphate => CMP + H+ + Phosphatidylglycerophosphate (dihexadec-9-enoyl, n-C16:1) | cytosol | 2.7.8.5 | - | -
DAGK180: Diacylglycerol kinase (n-C18:0) | 1,2-Diacyl-sn-glycerol (dioctadecanoyl, n-C18:0) + ATP => ADP + H+ + 1,2-dioctadecanoyl-sn-glycerol 3-phosphate | cytosol | - | WP_091484366.1 | -
DASYN180: CDP-diacylglycerol synthetase (n-C18:0) | CTP + H+ + 1,2-dioctadecanoyl-sn-glycerol 3-phosphate => CDP-1,2-dioctadecanoylglycerol + Diphosphate | cytosol | 2.7.7.41 | WP_091479606.1 or WP_091484253.1 | -
PSSA180: Phosphatidylserine syntase (n-C18:0) | CDP-1,2-dioctadecanoylglycerol + L-Serine => CMP + H+ + Phosphatidylserine (dioctadecanoyl, n-C18:0) | cytosol | 2.7.8.8 | - | -
PSD180: Phosphatidylserine decarboxylase (n-C18:0) | H+ + Phosphatidylserine (dioctadecanoyl, n-C18:0) => CO2 + Phosphatidylethanolamine (dioctadecanoyl, n-C18:0) | cytosol | 4.1.1.65 | - | -
GPDDA4: Glycerophosphodiester phosphodiesterase (Glycerophosphoglycerol) | Glycerophosphoglycerol + H2O => Glycerol + Glycerol 3-phosphate + H+ | cytosol | 3.1.4.46 | WP_091482235.1 or WP_091483572.1 or WP_091483663.1 | -
G3PAT120: Glycerol-3-phosphate acyltransferase (C12:0) | Dodecanoyl-ACP (n-C12:0ACP) + Glycerol 3-phosphate => 1-dodecanoyl-sn-glycerol 3-phosphate + Acyl carrier protein | cytosol | 2.3.1.15 | WP_091483851.1 | -
AGPAT120: 1-tetradecanoyl-sn-glycerol 3-phosphate O-acyltransferase (n-C12:0) | 1-dodecanoyl-sn-glycerol 3-phosphate + Dodecanoyl-ACP (n-C12:0ACP) => Acyl carrier protein + 1,2-didodecanoyl-sn-glycerol 3-phosphate | cytosol | 2.3.1.51 | - | -
G3PAT140: Glycerol-3-phosphate acyltransferase (C14:0) | Glycerol 3-phosphate + Myristoyl-ACP (n-C14:0ACP) => 1-tetradecanoyl-sn-glycerol 3-phosphate + Acyl carrier protein | cytosol | 2.3.1.15 | WP_091483851.1 | -
AGPAT140: 1-tetradecanoyl-sn-glycerol 3-phosphate O-acyltransferase (n-C14:0) | 1-tetradecanoyl-sn-glycerol 3-phosphate + Myristoyl-ACP (n-C14:0ACP) => Acyl carrier protein + 1,2-ditetradecanoyl-sn-glycerol 3-phosphate | cytosol | 2.3.1.51 | - | -
G3PAT160: Glycerol-3-phosphate acyltransferase (C16:0) | Glycerol 3-phosphate + Palmitoyl-ACP (n-C16:0ACP) => 1-hexadecanoyl-sn-glycerol 3-phosphate + Acyl carrier protein | cytosol | 2.3.1.15 | WP_091483851.1 or WP_091485739.1 | -
AGPAT160: 1-hexadecanoyl-sn-glycerol 3-phosphate O-acyltransferase (n-C16:0) | 1-hexadecanoyl-sn-glycerol 3-phosphate + Palmitoyl-ACP (n-C16:0ACP) => Acyl carrier protein + 1,2-dihexadecanoyl-sn-glycerol 3-phosphate | cytosol | 2.3.1.51 | WP_091483435.1 | -
G3PAT161: Glycerol-3-phosphate acyltransferase (C16:1) | Glycerol 3-phosphate + Cis-hexadec-9-enoyl-[acyl-carrier protein] (n-C16:1) => 1-hexadec-9-enoyl-sn-glycerol 3-phosphate + Acyl carrier protein | cytosol | 2.3.1.15 | WP_091483851.1 or WP_091485739.1 | -
AGPAT161: 1-hexadec-7-enoyl-sn-glycerol 3-phosphate O-acyltransferase (n-C16:1) | 1-hexadec-9-enoyl-sn-glycerol 3-phosphate + Cis-hexadec-9-enoyl-[acyl-carrier protein] (n-C16:1) => Acyl carrier protein + 1,2-dihexadec-9-enoyl-sn-glycerol 3-phosphate | cytosol | 2.3.1.51 | WP_091483435.1 | -
G3PAT180: Glycerol-3-phosphate acyltransferase (C18:0) | Glycerol 3-phosphate + Octadecanoyl-ACP (n-C18:0ACP) => 1-octadecanoyl-sn-glycerol 3-phosphate + Acyl carrier protein | cytosol | 2.3.1.15 | WP_091483851.1 or WP_091485739.1 | -
AGPAT180: 1-octadecanoyl-sn-glycerol 3-phosphate O-acyltransferase (n-C18:0) | 1-octadecanoyl-sn-glycerol 3-phosphate + Octadecanoyl-ACP (n-C18:0ACP) => Acyl carrier protein + 1,2-dioctadecanoyl-sn-glycerol 3-phosphate | cytosol | 2.3.1.51 | WP_091483435.1 | -
G3PAT181: Glycerol-3-phosphate acyltransferase (C18:1) | Glycerol 3-phosphate + Cis-octadec-11-enoyl-[acyl-carrier protein] (n-C18:1) => 1-octadec-11-enoyl-sn-glycerol 3-phosphate + Acyl carrier protein | cytosol | 2.3.1.15 | WP_091483851.1 or WP_091485739.1 | -
AGPAT181: 1-octadec-7-enoyl-sn-glycerol 3-phosphate O-acyltransferase (n-C18:1) | 1-octadec-11-enoyl-sn-glycerol 3-phosphate + Cis-octadec-11-enoyl-[acyl-carrier protein] (n-C18:1) => Acyl carrier protein + 1,2-dioctadec-11-enoyl-sn-glycerol 3-phosphate | cytosol | 2.3.1.51 | WP_091483435.1 | -
G3PD1: Glycerol-3-phosphate dehydrogenase (NAD) | Glycerol 3-phosphate + NAD+ <=> Dihydroxyacetone phosphate + H+ + NADH | cytosol | 1.1.1.94 | WP_091483441.1 | -
G3PD4: Glycerol 3 phosphate dehydrogenase  menaquinone 7 | Glycerol 3-phosphate + Menaquinone 7 => Dihydroxyacetone phosphate + Menaquinol 7 | cytosol | - | WP_091481440.1 | -
LPLIPAL2E160: Lysophospholipase L2 (2-acylglycerophosphoethanolamine, n-C16:0) | 2-Acyl-sn-glycero-3-phosphoethanolamine (n-C16:0) + H2O => Sn-Glycero-3-phosphoethanolamine + H+ + Hexadecanoate (n-C16:0) | cytosol | 3.1.1.5 | WP_091481307.1 | -
GPDDA2: Glycerophosphodiester phosphodiesterase (Glycerophosphoethanolamine) | Sn-Glycero-3-phosphoethanolamine + H2O => Ethanolamine + Glycerol 3-phosphate + H+ | cytosol | 3.1.4.46 | WP_091482235.1 or WP_091483572.1 or WP_091483663.1 | -
LPLIPAL2E180: Lysophospholipase L2 (2-acylglycerophosphoethanolamine, n-C18:0) | 2-Acyl-sn-glycero-3-phosphoethanolamine (n-C18:0) + H2O => Sn-Glycero-3-phosphoethanolamine + H+ + Octadecanoate (n-C18:0) | cytosol | 3.1.1.5 | WP_091481307.1 | -
2AGPGAT180: 2-acyl-glycerophospho-glycerol acyltransferase (n-C18:0) | 2-Acyl-sn-glycero-3-phosphoglycerol (n-C18:0) + ATP + Octadecanoate (n-C18:0) => AMP + Phosphatidylglycerol (dioctadecanoyl, n-C18:0) + Diphosphate | cytosol | - | - | -
PAPA120pp: Phosphatidate phosphatase (periplasmic, n-C12:0) | H2O + 1,2-didodecanoyl-sn-glycerol 3-phosphate => 1,2-Diacyl-sn-glycerol (didodecanoyl, n-C12:0) + Phosphate | periplasm | - | - | -
PAPA140pp: Phosphatidate phosphatase (periplasmic, n-C14:0) | H2O + 1,2-ditetradecanoyl-sn-glycerol 3-phosphate => 1,2-Diacyl-sn-glycerol (ditetradecanoyl, n-C14:0) + Phosphate | periplasm | - | - | -
PAPA141pp: Phosphatidate phosphatase (periplasmic, n-C14:1) | H2O + 1,2-ditetradec-7-enoyl-sn-glycerol 3-phosphate => 1,2-Diacyl-sn-glycerol (ditetradec-7-enoyl, n-C14:1) + Phosphate | periplasm | - | - | -
PAPA160pp: Phosphatidate phosphatase (periplasmic, n-C16:0) | H2O + 1,2-dihexadecanoyl-sn-glycerol 3-phosphate => 1,2-Diacyl-sn-glycerol (dihexadecanoyl, n-C16:0) + Phosphate | periplasm | 3.1.3.4 | - | -
PAPA161pp: Phosphatidate phosphatase (periplasmic, n-C16:1) | H2O + 1,2-dihexadec-9-enoyl-sn-glycerol 3-phosphate => 1,2-Diacyl-sn-glycerol (dihexadec-9-enoyl, n-C16:1) + Phosphate | periplasm | - | - | -
PAPA180pp: Phosphatidate phosphatase (periplasmic, n-C18:0) | H2O + 1,2-dioctadecanoyl-sn-glycerol 3-phosphate => 1,2-Diacyl-sn-glycerol (dioctadecanoyl, n-C18:0) + Phosphate | periplasm | - | - | -
PGPP160pp: Phosphatidylglycerol phosphate phosphatase (periplasm, n-C16:0) | H2O + Phosphatidylglycerophosphate (dihexadecanoyl, n-C16:0) => Phosphatidylglycerol (dihexadecanoyl, n-C16:0) + Phosphate | periplasm | 3.1.3.27 | - | -
PLIPA2G160pp: Phospholipase A2 (phosphatidylglycerol, n-C16:0) (periplasm) | H2O + Phosphatidylglycerol (dihexadecanoyl, n-C16:0) => 1-Acyl-sn-glycero-3-phosphoglycerol (n-C16:0) + H+ + Hexadecanoate (n-C16:0) | periplasm | - | - | -
LPLIPAL1G160pp: Lysophospholipase L1 (2-acylglycerophosphoglycerol, n-C16:0) (periplasm) | 1-Acyl-sn-glycero-3-phosphoglycerol (n-C16:0) + H2O => Glycerophosphoglycerol + H+ + Hexadecanoate (n-C16:0) | periplasm | - | WP_091481310.1 | -
PGPP161pp: Phosphatidylglycerol phosphate phosphatase (periplasm, n-C16:1) | H2O + Phosphatidylglycerophosphate (dihexadec-9-enoyl, n-C16:1) => Phosphatidylglycerol (dihexadec-9-enoyl, n-C16:1) + Phosphate | periplasm | 3.1.3.27 | - | -
PLIPA2G161pp: Phospholipase A2 (phosphatidylglycerol, n-C16:1) (periplasm) | H2O + Phosphatidylglycerol (dihexadec-9-enoyl, n-C16:1) => 1-Acyl-sn-glycero-3-phosphoglycerol (n-C16:1) + H+ + Hexadecenoate (n-C16:1) | periplasm | - | - | -
LPLIPAL1G161pp: Lysophospholipase L1 (2-acylglycerophosphoglycerol, n-C16:1) (periplasm) | 1-Acyl-sn-glycero-3-phosphoglycerol (n-C16:1) + H2O => Glycerophosphoglycerol + H+ + Hexadecenoate (n-C16:1) | periplasm | - | WP_091481310.1 | -
PLIPA1E120pp: Phospholipase A1 (phosphatidylethanolamine, n-C12:0) (periplasm) | H2O + Phosphatidylethanolamine (didodecanoyl, n-C12:0) => 2-Acyl-sn-glycero-3-phosphoethanolamine (n-C12:0) + Dodecanoate (n-C12:0) + H+ | periplasm | - | - | -
PLIPA1E140pp: Phospholipase A1 (phosphatidylethanolamine, n-C14:0) (periplasm) | H2O + Phosphatidylethanolamine (ditetradecanoyl, n-C14:0) => 2-Acyl-sn-glycero-3-phosphoethanolamine (n-C14:0) + H+ + Tetradecanoate (n-C14:0) | periplasm | - | - | -
PLIPA1E160pp: Phospholipase A1 (phosphatidylethanolamine, n-C16:0) (periplasm) | H2O + Phosphatidylethanolamine (dihexadecanoyl, n-C16:0) => 2-Acyl-sn-glycero-3-phosphoethanolamine (n-C16:0) + H+ + Hexadecanoate (n-C16:0) | periplasm | 3.1.1.32 | - | -
PLIPA1E161pp: Phospholipase A1 (phosphatidylethanolamine, n-C16:1) (periplasm) | H2O + Phosphatidylethanolamine (dihexadec-9enoyl, n-C16:1) => 2-Acyl-sn-glycero-3-phosphoethanolamine (n-C16:1) + H+ + Hexadecenoate (n-C16:1) | periplasm | - | - | -
PLIPA1E180pp: Phospholipase A1 (phosphatidylethanolamine, n-C18:0) (periplasm) | H2O + Phosphatidylethanolamine (dioctadecanoyl, n-C18:0) => 2-Acyl-sn-glycero-3-phosphoethanolamine (n-C18:0) + H+ + Octadecanoate (n-C18:0) | periplasm | 3.1.1.32 | - | -
PLIPA1G180pp: Phospholipase A1 (phosphatidylglycerol, n-C18:0) (periplasm) | H2O + Phosphatidylglycerol (dioctadecanoyl, n-C18:0) => 2-Acyl-sn-glycero-3-phosphoglycerol (n-C18:0) + H+ + Octadecanoate (n-C18:0) | periplasm | - | - | -
PLIPA2A181pp: Phospholipase A2 (phosphatidate, n-C18:1) (periplasm) | H2O + 1,2-dioctadec-11-enoyl-sn-glycerol 3-phosphate => 1-octadec-11-enoyl-sn-glycerol 3-phosphate + H+ + Octadecenoate (n-C18:1) | periplasm | - | - | -
LPLIPAL1A181pp: Lysophospholipase L1 (2-acylglycerophosphotidate, n-C18:1) (periplasm) | 1-octadec-11-enoyl-sn-glycerol 3-phosphate + H2O => Glycerol 3-phosphate + H+ + Octadecenoate (n-C18:1) | periplasm | - | WP_091481310.1 | -
PLIPA2G120pp: Phospholipase A2 (phosphatidylglycerol, n-C12:0) (periplasm) | H2O + Phosphatidylglycerol (didodecanoyl, n-C12:0) => 1-Acyl-sn-glycero-3-phosphoglycerol (n-C12:0) + Dodecanoate (n-C12:0) + H+ | periplasm | - | - | -
LPLIPAL1G120pp: Lysophospholipase L1 (2-acylglycerophosphoglycerol, n-C12:0) (periplasm) | 1-Acyl-sn-glycero-3-phosphoglycerol (n-C12:0) + H2O => Dodecanoate (n-C12:0) + Glycerophosphoglycerol + H+ | periplasm | - | WP_091481310.1 | -
PLIPA2G140pp: Phospholipase A2 (phosphatidylglycerol, n-C14:0) (periplasm) | H2O + Phosphatidylglycerol (ditetradecanoyl, n-C14:0) => 1-Acyl-sn-glycero-3-phosphoglycerol (n-C14:0) + H+ + Tetradecanoate (n-C14:0) | periplasm | - | - | -
LPLIPAL1G140pp: Lysophospholipase L1 (2-acylglycerophosphoglycerol, n-C14:0) (periplasm) | 1-Acyl-sn-glycero-3-phosphoglycerol (n-C14:0) + H2O => Glycerophosphoglycerol + H+ + Tetradecanoate (n-C14:0) | periplasm | - | WP_091481310.1 | -

Genes: WP_091483435.1, WP_091482965.1, WP_091484366.1, WP_091479606.1, WP_091484253.1, WP_091483851.1, WP_091485739.1, WP_091483441.1, WP_091481440.1, WP_091482235.1, WP_091483572.1, WP_091483663.1, WP_091481310.1, WP_091481307.1